Gut microbiome atlas model msp_1340: Fatty Acid Degradation
Organism: unclassified Butyricimonas (metagenomic species pangenome msp_1340)
8 reactions.
The model file names no subsystems; reactions are grouped by the subsystem or pathway that their identifiers have in BiGG, VMH, KEGG or MetaCyc, so a group may be only a fragment of its pathway.

1. Palmitoyl-CoA:oxygen 2-oxidoreductase (rxn00946), EC 1.3.3.6, 1.3.99.3, 1.3.99.13, 1.3.99.-
   FADH2 + (2E)-Hexadecenoyl-CoA -> FAD + Palmitoyl-CoA  (cytosol)

2. (S)-3-Hydroxybutanoyl-CoA hydro-lyase (rxn02167), EC 4.2.1.17
   (S)-3-Hydroxybutyryl-CoA <-> H2O + Crotonyl-CoA  (cytosol)

3. Butanoyl-CoA:oxygen 2-oxidoreductase (rxn00872), EC 1.3.3.6, 1.3.99.2, 1.3.99.3, 1.3.99.-
   Crotonyl-CoA + FADH2 -> FAD + Butyryl-CoA  (cytosol)

4. Octanoyl-CoA:oxygen 2-oxidoreductase (rxn02679), EC 1.3.3.6, 1.3.99.3, 1.3.99.13, 1.3.99.-
   FADH2 + (2E)-Octenoyl-CoA -> FAD + Octanoyl-CoA  (cytosol)

5. Lauroyl-CoA:(acceptor) 2,3-oxidoreductase (rxn02720), EC 1.3.3.6, 1.3.99.3, 1.3.99.13, 1.3.99.-
   FADH2 + (2E)-Dodecenoyl-CoA -> FAD + Lauroyl-CoA  (cytosol)

6. Tetradecanoyl-CoA:(acceptor) 2,3-oxidoreductase (rxn02803), EC 1.3.3.6, 1.3.99.3, 1.3.99.13, 1.3.99.-
   FADH2 + (2E)-Tetradecenoyl-CoA -> FAD + Myristoyl-CoA  (cytosol)

7. Hexanoyl-CoA:(acceptor) 2,3-oxidoreductase (rxn03251), EC 1.3.3.6, 1.3.99.2, 1.3.99.3, 1.3.99.13, 1.3.99.-
   FADH2 + (2E)-Hexenoyl-CoA -> FAD + Hexanoyl-CoA  (cytosol)

8. Decanoyl-CoA:(acceptor) 2,3-oxidoreductase (rxn03253), EC 1.3.3.6, 1.3.99.3, 1.3.99.13, 1.3.99.-
   FADH2 + (2E)-Decenoyl-CoA -> FAD + Decanoyl-CoA  (cytosol)